# One carbon pool by folate - Caldanaerobacter subterraneus subsp. tengcongensis
KEGG pathway tte00670
Organism: Caldanaerobacter subterraneus subsp. tengcongensis (Prokaryotes > Bacteria > Clostridia > Caldanaerobacter)
Projected from a reference pathway through KEGG orthologs, so not all of it need apply to this organism.
Class: Metabolism > Metabolism of cofactors and vitamins

[C1-unit interconversion, prokaryotes (module M00140, complete in this genome)]
1. Tetrahydrofolate <=> 5,10-Methylenetetrahydrofolate. 5,10-Methylenetetrahydrofolate + Glycine + H2O <=> Tetrahydrofolate + L-Serine (R00945, EC 2.1.2.1). Catalysed by glycine hydroxymethyltransferase: GlyA (TTE2130).
2. 5,10-Methylenetetrahydrofolate <=> 5,10-Methenyltetrahydrofolate. 5,10-Methylenetetrahydrofolate + NADP+ <=> 5,10-Methenyltetrahydrofolate + NADPH (R01220, EC 1.5.1.5). Catalysed by methylenetetrahydrofolate dehydrogenase (NADP+) / methenyltetrahydrofolate cyclohydrolase: FolD (TTE1293).
3. 5,10-Methenyltetrahydrofolate <=> 10-Formyltetrahydrofolate. 5,10-Methenyltetrahydrofolate + H2O <=> 10-Formyltetrahydrofolate + H+ (R01655, EC 3.5.4.9). Catalysed by methylenetetrahydrofolate dehydrogenase (NADP+) / methenyltetrahydrofolate cyclohydrolase: FolD; methenyltetrahydrofolate cyclohydrolase: TTE0456.
4. 10-Formyltetrahydrofolate <=> Tetrahydrofolate. Tetrahydrofolate + Formate + ATP <=> ADP + Orthophosphate + 10-Formyltetrahydrofolate (R00943, EC 6.3.4.3). Catalysed by formate--tetrahydrofolate ligase: MIS1 (TTE2391).

[Further reactions]
5-Methyltetrahydrofolate <=> Tetrahydrofolate. 5-Methyltetrahydrofolate + L-Homocysteine <=> Tetrahydrofolate + L-Methionine (R00946, EC 2.1.1.13). Catalysed by 5-methyltetrahydrofolate--homocysteine methyltransferase: MetH2 (TTE1803).
Tetrahydrofolate <=> 5,10-Methylenetetrahydrofolate. [Protein]-S8-aminomethyldihydrolipoyllysine + Tetrahydrofolate <=> Dihydrolipoylprotein + 5,10-Methylenetetrahydrofolate + Ammonia (R04125, EC 2.1.2.10). Catalysed by glycine cleavage system T protein (aminomethyltransferase): GcvT (TTE0296).
5,10-Methylenetetrahydrofolate => 5-Methyltetrahydrofolate. 5-Methyltetrahydrofolate + NAD+ <=> 5,10-Methylenetetrahydrofolate + NADH + H+ (R07168, EC 1.5.1.54). Catalysed by methylenetetrahydrofolate reductase (NADH): MetF (TTE1804).
5,10-Methenyltetrahydrofolate => Folinic acid. Folinic acid <=> 5,10-Methenyltetrahydrofolate + H2O (R02300, EC 2.1.2.10). Catalysed by glycine cleavage system T protein (aminomethyltransferase): GcvT.
Folinic acid => 5,10-Methenyltetrahydrofolate. ATP + Folinic acid + H+ <=> ADP + Orthophosphate + 5,10-Methenyltetrahydrofolate (R02301, EC 6.3.3.2). Catalysed by glutamate formiminotransferase / 5-formyltetrahydrofolate cyclo-ligase: TTE0450.
5-Formiminotetrahydrofolate <=> Tetrahydrofolate. 5-Formiminotetrahydrofolate + L-Glutamate <=> Tetrahydrofolate + N-Formimino-L-glutamate (R02287, EC 2.1.2.5). Catalysed by glutamate formiminotransferase / 5-formyltetrahydrofolate cyclo-ligase: TTE0450.
5,10-Methenyltetrahydrofolate => Tetrahydrofolate. 5'-Phosphoribosylglycinamide + 5,10-Methenyltetrahydrofolate + H2O <=> 5'-Phosphoribosyl-N-formylglycinamide + Tetrahydrofolate (R04326, EC 2.1.2.2). Catalysed by phosphoribosylglycinamide formyltransferase 1: PurN (TTE0591).
Folinic acid => Tetrahydrofolate. Folinic acid + L-Glutamate <=> Tetrahydrofolate + N-Formyl-L-glutamate (R03189, EC 2.1.2.5). Catalysed by glutamate formiminotransferase / 5-formyltetrahydrofolate cyclo-ligase: TTE0450.
10-Formyltetrahydrofolate => Tetrahydrofolate. L-Methionyl-tRNA + 10-Formyltetrahydrofolate <=> Tetrahydrofolate + N-Formylmethionyl-tRNA (R03940, EC 2.1.2.9). Catalysed by methionyl-tRNA formyltransferase: Fmt (TTE1506).
10-Formyltetrahydrofolate <=> Tetrahydrofolate. 10-Formyltetrahydrofolate + 5'-Phosphoribosylglycinamide <=> Tetrahydrofolate + 5'-Phosphoribosyl-N-formylglycinamide (R04325, EC 2.1.2.2). Catalysed by phosphoribosylglycinamide formyltransferase 1: PurN.
10-Formyltetrahydrofolate <=> Tetrahydrofolate. 10-Formyltetrahydrofolate + 1-(5'-Phosphoribosyl)-5-amino-4-imidazolecarboxamide <=> Tetrahydrofolate + 1-(5'-Phosphoribosyl)-5-formamido-4-imidazolecarboxamide (R04560, EC 2.1.2.3). Catalysed by phosphoribosylaminoimidazolecarboxamide formyltransferase / IMP cyclohydrolase: PurH (TTE0592).

[Modules complete in this genome]
C1-unit interconversion, prokaryotes (M00140)
Glycine cleavage system (M00621)
